Pathway: O-Antigen repeat unit biosynthesis - Paenibacillus barcinonensis
KEGG pathway pbac00542
Organism: Paenibacillus barcinonensis (Prokaryotes > Bacteria > Bacilli > Paenibacillus)
The steps and any description are KEGG's general ones. This genome's genes are matched to them by orthology.
Class: Metabolism > Glycan biosynthesis and metabolism

## Genes
- HUB98_14290: undecaprenyl/decaprenyl-phosphate alpha-N-acetylglucosaminyl 1-phosphate transferase [K02851; EC 2.7.8.33, 2.7.8.35]
